RNA processing > pre-mRNA splicing > spliceosome-associated non-snRNP factor activities > splicing regulatory kinase (PRP4K)
Chenopodium quinoa, MapMan bin assignment (PLAZA 5.0)

Identifier: 16.2.6.8
Parent bin: RNA processing > pre-mRNA splicing > spliceosome-associated non-snRNP factor activities

Genes assigned to this bin (2):
- LOC110691234 (serine/threonine-protein kinase prpf4B)
- LOC110719601 (serine/threonine-protein kinase prpf4B-like)
